Pathway: Pyrimidine metabolism - Rickettsia prowazekii Dachau
KEGG pathway rpz00240
Organism: Rickettsia prowazekii Dachau (Prokaryotes > Bacteria > Alphaproteobacteria > Rickettsia)
Genes are placed on KEGG's reference pathway by orthology. The organism may not use every step.
Class: Metabolism > Nucleotide metabolism

Pyrimidine deoxyribonucleotide biosynthesis, UDP => dTTP (module M00938, complete in this genome)
1. UDP => dUDP. dUDP + Thioredoxin disulfide + H2O <=> Thioredoxin + UDP (R02018, EC 1.17.4.1). Catalysed by ribonucleoside-diphosphate reductase alpha chain: MA3_02500; ribonucleoside-diphosphate reductase beta chain: nrdF (MA3_02495).
2. dUDP <=> dUTP. ATP + dUDP <=> ADP + dUTP (R02331, EC 2.7.4.6). Catalysed by nucleoside-diphosphate kinase: ndk (MA3_00265).
3. dUTP => dUMP. dUTP + H2O <=> dUMP + Diphosphate (R02100, EC 3.6.1.23). Catalysed by dUTP diphosphatase: dut (MA3_01960).
4. dUMP => dTMP. 5,10-Methylenetetrahydrofolate + dUMP + NADPH + H+ <=> Tetrahydrofolate + dTMP + NADP+ (R06613, EC 2.1.1.148). Catalysed by thymidylate synthase (FAD): thyX (MA3_01480).
5. dTMP => dTDP. ATP + dTMP <=> ADP + dTDP (R02094, EC 2.7.4.9). Catalysed by dTMP kinase: tmk (MA3_03325).
6. dTDP <=> dTTP. ATP + dTDP <=> ADP + dTTP (R02093, EC 2.7.4.6). Catalysed by nucleoside-diphosphate kinase: ndk.

Pyrimidine ribonucleotide biosynthesis, UMP => UDP/UTP,CDP/CTP (module M00052, complete in this genome)
1. UMP <=> UDP. ATP + UMP <=> ADP + UDP (R00158, EC 2.7.4.22). Catalysed by uridylate kinase: pyrH (MA3_00760).
2. UDP <=> UTP. ATP + UDP <=> ADP + UTP (R00156, EC 2.7.4.6). Catalysed by nucleoside-diphosphate kinase: ndk.
3. UTP => CTP. ATP + UTP + Ammonia <=> ADP + Orthophosphate + CTP (R00571, EC 6.3.4.2). Catalysed by CTP synthase: pyrG (MA3_01865). Alternatively: ATP + UTP + L-Glutamine + H2O <=> ADP + Orthophosphate + CTP + L-Glutamate (R00573, EC 6.3.4.2). Catalysed by CTP synthase: pyrG.
4. CTP <=> CDP. ATP + CDP <=> ADP + CTP (R00570, EC 2.7.4.6). Catalysed by nucleoside-diphosphate kinase: ndk.

Deoxyribonucleotide biosynthesis, ADP/GDP/CDP/UDP => dATP/dGTP/dCTP/dUTP (module M00053, complete in this genome)
1. ADP => dADP. dADP + Thioredoxin disulfide + H2O <=> Thioredoxin + ADP (R02017, EC 1.17.4.1). Catalysed by ribonucleoside-diphosphate reductase alpha chain: MA3_02500; ribonucleoside-diphosphate reductase beta chain: nrdF.
2. dADP => dATP. ATP + dADP <=> ADP + dATP (R01137, EC 2.7.4.6). Catalysed by nucleoside-diphosphate kinase: ndk.
3. New starting compound: GDP => dGDP. dGDP + Thioredoxin disulfide + H2O <=> GDP + Thioredoxin (R02019, EC 1.17.4.1). Catalysed by ribonucleoside-diphosphate reductase alpha chain: MA3_02500; ribonucleoside-diphosphate reductase beta chain: nrdF.
4. dGDP => dGTP. ATP + dGDP <=> ADP + dGTP (R01857, EC 2.7.4.6). Catalysed by nucleoside-diphosphate kinase: ndk.
5. New starting compound: CDP => dCDP. dCDP + Thioredoxin disulfide + H2O <=> Thioredoxin + CDP (R02024, EC 1.17.4.1). Catalysed by ribonucleoside-diphosphate reductase alpha chain: MA3_02500; ribonucleoside-diphosphate reductase beta chain: nrdF.
6. dCDP <=> dCTP. ATP + dCDP <=> ADP + dCTP (R02326, EC 2.7.4.6). Catalysed by nucleoside-diphosphate kinase: ndk.
7. New starting compound: UDP => dUDP. Reaction R02018 (MA3_02500, nrdF), as in step 1 of module M00938.
8. dUDP <=> dUTP. Reaction R02331 (ndk), as in step 2 of module M00938.

Further reactions
dUMP => dUDP. ATP + dUMP <=> ADP + dUDP (R02098, EC 2.7.4.9). Catalysed by dTMP kinase: tmk.
dTTP => dTMP. dTTP + H2O <=> dTMP + Diphosphate (R11323, EC 3.6.1.-). Catalysed by nucleoside triphosphate pyrophosphatase: MA3_03985.
UTP => UMP. UTP + H2O <=> UMP + Diphosphate (R00662, EC 3.6.1.-). Catalysed by nucleoside triphosphate pyrophosphatase: MA3_03985.
CTP => CMP. CTP + H2O <=> CMP + Diphosphate (R00515, EC 3.6.1.-). Catalysed by nucleoside triphosphate pyrophosphatase: MA3_03985.
CMP <=> CDP. ATP + CMP <=> ADP + CDP (R00512, EC 2.7.4.25). Catalysed by CMP/dCMP kinase: cmk (MA3_02535).
dCMP <=> dCDP. ATP + dCMP <=> ADP + dCDP (R01665, EC 2.7.4.25). Catalysed by CMP/dCMP kinase: cmk.
2'-Deoxy-5-hydroxymethylcytidine-5'-diphosphate => 2'-Deoxy-5-hydroxymethylcytidine-5'-triphosphate. 2'-Deoxy-5-hydroxymethylcytidine-5'-diphosphate + ATP <=> 2'-Deoxy-5-hydroxymethylcytidine-5'-triphosphate + ADP (R00139, EC 2.7.4.6). Catalysed by nucleoside-diphosphate kinase: ndk.
dCTP => dUTP. dCTP + H2O <=> dUTP + Ammonia (R02325, EC 3.5.4.13). Catalysed by dCTP deaminase: dcd (MA3_00335).

Compounds on the reference map, across all species
UDP; DNA; RNA; CMP; CTP; L-Glutamine; UTP; Urea; beta-Alanine; UMP; Uracil; CDP; 5-Phospho-alpha-D-ribose 1-diphosphate; Carbamoyl phosphate; Thymine; Thymidine; 3-Oxopropanoate; dCMP; Orotate; Uridine; (S)-Dihydroorotate; dTDP; dTMP; dUMP; Cytosine; Malonate; 5,6-Dihydrouracil; N-Carbamoyl-L-aspartate; dCTP; dTTP; dUTP; Cytidine; Deoxyuridine; 2-Deoxy-D-ribose 1-phosphate; dCDP; Barbiturate; Deoxycytidine; 3',5'-Cyclic CMP; 3-Hydroxypropanoate; Orotidine 5'-phosphate; Pseudouridine 5'-phosphate; (R)-3-Amino-2-methylpropanoate; dUDP; 3'-UMP; Carbamate; Pseudouridine; Methylmalonate; 2',3'-Cyclic CMP; 2',3'-Cyclic UMP; 5-Methylcytosine; 3-Ureidopropionate; 5-Hydroxymethyldeoxycytidylate; 5-Methylbarbiturate; 3'-CMP; P1,P4-Bis(5'-uridyl) tetraphosphate; 2'-Deoxy-5-hydroxymethylcytidine-5'-diphosphate; 2'-Deoxy-5-hydroxymethylcytidine-5'-triphosphate; 3-Oxo-3-ureidopropanoate; (Z)-3-Ureidoacrylate peracid; (Z)-3-Peroxyaminoacrylate; Aminoacrylate; Ureidoacrylate; 3-Oxo-3-ureidoisobutyrate; (R)-5,6-Dihydrothymine; (R)-3-Ureidoisobutyrate; 3',5'-Cyclic UMP

Modules complete in this genome
Pyrimidine ribonucleotide biosynthesis, UMP => UDP/UTP,CDP/CTP (M00052)
Deoxyribonucleotide biosynthesis, ADP/GDP/CDP/UDP => dATP/dGTP/dCTP/dUTP (M00053)
Pyrimidine deoxyribonucleotide biosynthesis, UDP => dTTP (M00938)

Related pathways
Arginine biosynthesis; Alanine, aspartate and glutamate metabolism; Valine, leucine and isoleucine degradation
